Organism: Cannabis sativa

Inferred computationally, by protein orthology, from the curated rice pathway; names of forms and residue numbers follow that pathway's proteins.

Steps (the source gives no order):

Step 1: trans-zeatin+UDP-D-glucose->trans-zeatin-9-N-glucoside+UDP
Equation: trans-zeatin + UDP-Glc -> trans-zeatin-9-N-glucoside + UDP
Location: cytosol
Where:
  UDP-Glc = UDP-alpha-D-glucose(2-)
  trans-zeatin-9-N-glucoside = 9-(alpha-D-glucosyl)-trans-zeatin

Step 2: dihydrozeatin+UDP-D-glucose->dihydrozeatin-9-N-glucoside+UDP
Equation: dihydrozeatin + UDP-Glc -> dihydrozeatin-9-N-glucoside + UDP
Location: cytosol
Where:
  dihydrozeatin-9-N-glucoside = 9-(alpha-D-glucosyl)dihydrozeatin

Step 3: isopentenyladenine+UDP-D-glucose->isopentenyladenine-9-N-glucoside+UDP
Equation: isopentenyladenine + UDP-Glc -> isopentenyladenine-9-N-glucoside + UDP
Location: cytosol
Catalyst: UDP glucosyltransferase, hexosyltransferase activity (EC 2.4.1)
Where:
  isopentenyladenine = N(6)-dimethylallyladenine
  isopentenyladenine-9-N-glucoside = 9-(alpha-D-glucosyl)-N(6)-isopentenyladenine
  UDP glucosyltransferase = any of Homologues of cytokinin-N-glucosyltransferase (LOC_OS07G13800.1), Homologues of UDP-glucoronosyl and UDP-glucosyl transferase domain containing protein (LOC_OS07G13770.1), LOC115708960
  Homologues of cytokinin-N-glucosyltransferase (LOC_OS07G13800.1) = any of evm.TU.02.565, LOC115698777, evm.TU.02.504, LOC115707668
  Homologues of UDP-glucoronosyl and UDP-glucosyl transferase domain containing protein (LOC_OS07G13770.1) = any of evm.TU.06.1461, LOC115698777, LOC115707668, evm.TU.02.504

Step 4: benzyladenine+UDP-D-glucose->benzyladenine-9-N-glucoside+UDP
Equation: benzyladenine + UDP-Glc -> benzyladenine-9-N-glucoside + UDP
Location: cytosol
Where:
  benzyladenine = N-benzyladenine
  benzyladenine-9-N-glucoside = N-benzyl-9-(alpha-D-glucosyl)adenine

Step 5: kinetin+UDP-D-glucose->kinetin-9-N-glucoside+UDP
Equation: kinetin + UDP-Glc -> kinetin-9-N-glucoside + UDP
Location: cytosol
Where:
  kinetin-9-N-glucoside = 9-(alpha-D-glucosyl)kinetin

Step 6: cis-zeatin+UDP-D-glucose->cis-zeatin-9-N-glucoside+UDP
Equation: cis-zeatin + UDP-Glc -> cis-zeatin-9-N-glucoside + UDP
Location: cytosol
Where:
  cis-zeatin-9-N-glucoside = 9-(alpha-D-glucosyl)-cis-zeatin

Members (6): LOC115698777, LOC115707668, LOC115708960, evm.TU.02.504, evm.TU.02.565, evm.TU.06.1461

Pathway: Cytokinins 9-N-glucoside biosynthesis
Plant Reactome R-CSC-1119375; GO: cytokinin biosynthetic process (GO:0009691)

Parent pathway: Hormone signaling, transport, and metabolism